A KEGG organism pathway
Organism: Desulfosudis oleivorans (Prokaryotes > Bacteria > Thermodesulfobacteriota > Desulfosudis)
Derived from the reference map by orthology, which does not show that the pathway is active here.

[Genes]
* Dole_0728: preprotein translocase, SecY subunit [K03076]
* Dole_0696: preprotein translocase, SecE subunit [K03073]
* Dole_0498: preprotein translocase, SecG subunit [K03075]
* Dole_2442: protein-export membrane protein SecD [K03072]
* Dole_2443: protein-export membrane protein SecF [K03074]
* Dole_2441: preprotein translocase, YajC subunit [K03210]
* Dole_0102: 60 kDa inner membrane insertion protein [K03217]
* Dole_0620: SecA DEAD domain protein [K03070; EC 7.4.2.8]
* Dole_2483: preprotein translocase, SecA subunit [K03070; EC 7.4.2.8]
* Dole_2310: signal recognition particle protein [K03106; EC 3.6.5.4]
* ffs (Dole_R0001): SRP RNA; RNA component of signal recognition particle [K01983]
* Dole_1718: signal recognition particle-docking protein FtsY [K03110]
* Dole_0045: twin-arginine translocation protein, TatA/E family subunit [K03116]
* Dole_0188: twin-arginine translocation protein, TatA/E family subunit [K03116]
* Dole_3172: twin-arginine translocation protein, TatA/E family subunit [K03117]
* Dole_3171: Sec-independent protein translocase, TatC subunit [K03118]
* Dole_0321: signal peptidase I [K03100; EC 3.4.21.89]
* Dole_0513: signal peptidase I [K03100; EC 3.4.21.89]
* Dole_1190: lipoprotein signal peptidase [K03101; EC 3.4.23.36]

Name of this pathway: Protein export - Desulfosudis oleivorans
KEGG pathway dol03060
Class: Genetic Information Processing > Folding, sorting and degradation
